Pathway: Neuroactive ligand-receptor interaction - Triplophysa dalaica (part 1 of 2)
KEGG pathway tdw04080
Organism: Triplophysa dalaica (Eukaryotes > Animals > Fishes > Cypriniformes)
Genes are placed on KEGG's reference pathway by orthology. The organism may not use every step.
Class: Environmental Information Processing > Signaling molecules and interaction

Interactions and regulation (reference wiring, genes placed by orthology)
* Acetylcholine activates chrm1b group (chrm1b, chrm1a, chrm2b, chrm2a, chrm3a, chrm3b, chrm4b, chrm4a, chrm5b, chrm5a).
* L-Adrenaline/L-Noradrenaline activates adra1aa group (adra1aa, adra1ab, adra1ba, adra1bb, adra1d, adra2a, adra2b, adra2db, adra2c, adra2da, adrb1, adrb2b, adrb2a, adrb3b, adrb3a, 130411724 [ADRA2B], 130411893 [ADRA2B]).
* Dopamine activates drd1b group (drd1b, drd1a, drd2b, drd2a, drd2l, drd3, drd4a, drd4-rs, drd4b, drd7, drd5a, 130407234 [DRD5], 130437096 [DRD5], 130439150 [DRD5], 130439189 [DRD5]).
* ghrl activates ghsrb/ghsra/130409699 [GHSR].
* pomcb/pomca activates mc1r group (mc1r, mc2r, mc3r, mc4r, mc5ra, mc5rb).
* zmp:0000001088 group (zmp:0000001088, prss1, f2, plg, 130408984 [PRSS1_2_3], si:dkey-33m11.8, si:dkey-33m11.7, 130432318 [PRSS1_2_3], 130432319 [PRSS1_2_3], 130432568 [PRSS1_2_3], 130432570 [PRSS1_2_3], 130432572 [PRSS1_2_3], 130432682 [PRSS1_2_3]) activates f2r group (f2r, f2rl1.1, f2rl2, 130407391 [F2R], 130407825 [F2R], 130408186 [F2R], 130408539 [F2R], 130407788 [F2RL1], 130407790 [F2RL1], 130407977 [F2RL2], si:ch211-132p1.2).
* uts2a/uts2b/uts2d activates uts2r4 group (uts2r4, uts2r5, uts2r3, uts2r1, 130439159 [UTS2R]).
* avp/130419010 [AVP] activates avpr1aa group (avpr1aa, avpr1ab, avpr2aa, avpr2ab, avpr2l, avpr2b.1).
* Anandamide/2-Arachidonoylglycerol activates cnr1/cnr2.
* 2-Acetyl-1-alkyl-sn-glycero-3-phosphocholine activates ptafr.
* calca group (calca, adma, 130414356 [CALC], 130421087 [IAPP]) activates calcr group (calcr, calcrl2, calcrlb, calcrla).
* crhb group (crhb, crha, ucn1, ucn3l) activates crhr1/crhr2.
* Calcitonin activates calcr group.
* lypd6/lypd6b activates chrna1 group (chrna1, chrna2b, chrna2a, chrna3, chrna4b, chrna6, chrna11, chrna7a, chrna8, chrna9a, chrna10a, chrnb1l, chrnb1, chrnb2, chrnb5b, chrnb5a, chrnb3a, chrnb3b, chrnb4, chrnd, chrne, chrng, 130435278 [CHRNA5], 130413740 [CHRNA7], 130438459 [CHRNA9], 130407740 [CHRNA10]).
* N-Acetylaspartylglutamate activates grin1a group (grin1a, grin1b, grin2ab, grin2aa, grin2ca, grin2cb, grin2da, grin2db, grin3a, grin3bb, grin3ba).
* 4-Aminobutanoate activates gabra3 group (gabra3, gabra1, gabra6b, gabra5, gabra2a, gabra4, gabra6a, gabrb3, gabrb1, gabrb2a, gabrd, gabrg2, gabrg1, gabrzb, gabrp, gabrz, gabrr3a, gabrr1, gabrr2b, gabrr2a, gabrb4, 130438310 [GABRA], 130407891 [GABRB], 130424637 [GABRG], 130412925 [GABRR], 130436486 [GABRR]).
* Acetylcholine activates chrna1 group.
* Serotonin activates htr1aa group (htr1aa, htr1ab, htr1fb, htr1fa, htr1b, htr1d, htr2ab, htr2aa, htr2cl1, htr2b, htr4, htr5aa, htr5ab, htr6, htr7c, htr7a, 130434641 [HTR1], si:dkey-247m21.3, 130436716 [HTR4], 130412146 [HTR7], 130439248 [HTR7]).
* Histamine activates hrh1 group (hrh1, hrh2b, hrh2a, hrh3, 130429967 [HRH3]).
* Tyramine/Tryptamine/Octopamine activates taar10 group (taar10, taar11, taar14a, taar1b, 130411468 [TAAR], 130411508 [TAAR], 130411509 [TAAR], 130412101 [TAAR], 130412102 [TAAR], 130412103 [TAAR], 130412104 [TAAR], 130412105 [TAAR], 130413875 [TAAR], 130431854 [TAAR], 130433980 [TAAR], 130433981 [TAAR], 130433983 [TAAR], 130434242 [TAAR], 130434518 [TAAR], 130434626 [TAAR], 130434660 [TAAR], 130434663 [TAAR], 130434664 [TAAR], 130434671 [TAAR], 130434679 [TAAR], 130434686 [TAAR], 130434687 [TAAR], 130434695 [TAAR], 130434712 [TAAR]).
* nmu activates nmur3/nmur1b/nmur1a.
* npffl/npvf activates npffr1l1 group (npffr1l1, npffr1l2, npffr2a, 130439176 [NPFFR1], 130418743 [NPFFR2]).
* prlh activates prlhr2b group (prlhr2b, prlh2r, prlhr2a, si:dkey-202l22.3).
* pmch activates mchr1b/mchr2a/mchr2b.
* gnrh2/gnrh3 activates gnrhr1 group (gnrhr1, gnrhr2, gnrhr3, gnrhr4).
* trh activates trhrb/trhra/trhr2.
* gip activates gipr.
* gcgb activates gcgrb/gcgra.
* gcgb activates 130439278 [GLP2R].
* ATP/UTP/ADP activates p2rx2 group (p2rx2, p2rx4a, p2rx4b, p2rx5, p2rx8, p2rx7).
* L-Glutamate activates gria1b group (gria1b, gria1a, gria2a, gria2b, gria3a, gria3b, gria4b, gria4a, grik1a, grik3, grik4, grik5, grid1a, grid1b, grid2, grin1a, grin1b, grin2ab, grin2aa, grin2ca, grin2cb, grin2da, grin2db, grin3a, grin3bb, grin3ba, 130428375 [GRIK1], 130420601 [GRIK2], 130415389 [GRIK5]).
* L-Aspartate activates gria1b group.
* L-Cysteate activates gria1b group.
* L-Homocysteic acid activates gria1b group.
* apela activates aplnrb/aplnr2/aplnra.
* agt activates agtr1b/agtr1a/agtr2.
* apln activates aplnrb/aplnr2/aplnra.
* npy activates npy1r group (npy1r, npy8ar, npy8br, npy2r, npy2rl, npy7r, npy4r, gpr83, 130428910 [GPR83]).
* npb activates npbwr2b.
* cga activates fshr.
* lhb/cga activates lhcgr.
* tshba/cga/130409544 [TSHB] activates tshr.
* gpha2/gphb5/130431957 [GPHB5] activates tshr.
* Melatonin activates mtnr1aa group (mtnr1aa, mtnr1c, mtnr1al, mtnr1ab, mtnr1bb, mtnr1ba).
* 1-Acyl-sn-glycerol 3-phosphate activates lpar1 group (lpar1, lpar2a, lpar2b, lpar3).
* ghrh activates ghrhrl.
* pth1b/pth2 activates pth1r group (pth1r, pth3r, pth2ra, pth2rb).
* adcyap1b/adcyap1a activates adcyap1r1a/adcyap1r1b.
* Glycine activates glra1 group (glra1, glra2, glra3, glrba, glrbb).
* beta-Alanine activates glra1 group.
* Taurine activates glra1 group.
* N-Arachidonyldopamine activates trpv1.
* nmbb/nmba/grp activates nmbr/grpr.
* kng1 activates bdkrb1/130436791 [BDKRB2]/130437016 [BDKRB2].
* Bombesin activates nmbr/grpr.
* nts activates ntsr1.
* pomcb/pomca/pdyn activates oprd1b group (oprd1b, oprk1, oprm1, oprl1, 130422897 [OPRK1]).
* Morphine activates oprd1b group.
* Endomorphin-1/Endomorphin-2 activates oprd1b group.
* Prostaglandin E2 activates ptger1a group (ptger1a, ptger1b, ptger1c, ptger2a, ptger3, ptger4c, ptger4b, ptger4a).
* Sphingosine 1-phosphate/Sphinganine 1-phosphate activates s1pr1 group (s1pr1, s1pr3a, s1pr2, s1pr4, s1pr5b, s1pr5a, 130407779 [S1PR3]).
* Leukotriene B4 activates ltb4r group (ltb4r, ltb4r2b, ltb4r2a, si:dkey-148a17.6, si:dkey-148a17.5).
* vipb/vip activates vipr1b group (vipr1b, vipr1a, ghrhra, ghrhrb, vipr2).
* N-Oleoyldopamine activates trpv1.
* Anandamide activates trpv1.
* Porphyrin activates tspo.
* Palmitoylethanolamide activates trpv1.
* c5 activates c5ar1/130411835 [C5AR1].
* cckb/ccka activates cckar/cckbrb.
* oxt activates oxtrb/oxtra.
* sst1.1/sst5/sst1.2 activates sstr1a group (sstr1a, sstr2a, sst3b, sstr3a, sstr5, 130439095 [SSTR2], 130425505 [SSTR5], 130426899 [SSTR5]).
* hcrt activates hcrtr2.
* Prostaglandin F2alpha activates ptgfr.
* Prostaglandin I2 activates ptgir.
* Thromboxane A2 activates tbxa2r.
* rln1 group (rln1, rln3b, rln3a, insl5a) activates rxfp1 group (rxfp1, rxfp2a, rxfp2l, rxfp2b, rxfp3, rxfp3.3b, rxfp3.2a, rxfp3.3a1, rxfp3.2b, rxfp3.3a3).
* L-Glutamate/L-Aspartate/L-Cysteate activates grm1a group (grm1a, grm1b, grm2b, grm2a, grm3, grm4, grm5a, grm5b, grm6b, grm6a, grm7, grm8b, grm8a).
* gh1/smtla activates ghra/130433355 [GHR].
* Cortisol activates nr3c1/130407474 [NR3C1].
* Triiodothyronine/Thyroxine activates thraa/thrab/thrb.
* edn1/130410521 [EDN3] activates ednraa group (ednraa, ednrab, ednrbb, ednrba).
* gal/gall activates galr1a group (galr1a, galr1b, galr2b, 130439387 [GALR2]).
* spx activates galr1a group.
* tac3a/tac3b activates tacr3l/tacr3a/130409249 [TACR3].
* Adenosine activates adora3a.1 group (adora3a.1, adora1b, adora2aa, adora2ab, adora2b, 130409545 [ADORA1], 130410390 [ADORA1], 130424533 [ADORA1], 130425025 [ADORA1], 130436749 [ADORA3]).
* ATP/UTP/ADP activates p2ry1 group (p2ry1, p2ry4, lpar6b, lpar6a, p2ry10, p2ry8, p2ry11, p2ry13, 130435588 [P2RY2], 130435628 [P2RY2], si:dkey-78k11.9, 130410467 [P2RY1], 130414702 [P2RY1], 130435142 [P2RY6], si:dkey-3k24.8, 130428282 [P2RY14], 130429006 [P2RY14], 130429032 [P2RY14], 130429039 [P2RY14], 130429085 [P2RY14], 130426116 [P2RY11]).
* Leukotriene C4/Leukotriene D4/Leukotriene E4 activates cysltr3 group (cysltr3, cysltr1, cysltr2a, cysltr2b).
* 4-Aminobutanoate activates gabbr1b group (gabbr1b, gabbr1a, gpr156, 130432340 [GABBR]).
* lepb/lepa activates lepr.
* prl2 activates prlra.
* Progesterone activates pgrmc1/pgrmc2.
* Progesterone activates paqr9.
* Progesterone activates pgrmc1/pgrmc2.

Genes
* zmp:0000001088 (130408983): trypsin [K01312; EC 3.4.21.4]
* 130408984: trypsin [K01312; EC 3.4.21.4]
* si:dkey-33m11.8 (130410294): trypsin [K01312; EC 3.4.21.4]
* si:dkey-33m11.7 (130410696): trypsin [K01312; EC 3.4.21.4]
* 130432318: trypsin [K01312; EC 3.4.21.4]
* 130432319: trypsin [K01312; EC 3.4.21.4]
* 130432568: trypsin [K01312; EC 3.4.21.4]
* 130432570: trypsin [K01312; EC 3.4.21.4]
* 130432572: trypsin [K01312; EC 3.4.21.4]
* 130432682: trypsin [K01312; EC 3.4.21.4]
* prss1 (130433391): trypsin [K01312; EC 3.4.21.4]
* f2 (130424323): coagulation factor II (thrombin) [K01313; EC 3.4.21.5]
* plg (130434469): plasminogen isoform X1 [K01315; EC 3.4.21.7]
* kng1 (130429497): kininogen [K03898]
* 130407391: proteinase-activated receptor 1-like isoform X1 [K03914]
* 130407825: proteinase-activated receptor 1-like [K03914]
* 130408186: proteinase-activated receptor 1-like [K03914]
* 130408539: proteinase-activated receptor 1-like isoform X1 [K03914]
* f2r (130419208): proteinase-activated receptor 1 [K03914]
* 130436791: B2 bradykinin receptor-like [K03916]
* 130437016: B2 bradykinin receptor-like [K03916]
* bdkrb1 (130437194): B1 bradykinin receptor [K03916]
* 130435230: LOW QUALITY PROTEIN: complement C3-like [K03990]
* 130435236: complement C3-like isoform X1 [K03990]
* 130435244: complement C3-like isoform X1 [K03990]
* 130435269: complement C3-like [K03990]
* 130435281: complement C3-like isoform X1 [K03990]
* 130435303: complement C3-like [K03990]
* 130435310: complement C3-like isoform X1 [K03990]
* 130435318: complement C3-like isoform X1 [K03990]
* 130435990: complement C3-like [K03990]
* c5 (130419755): complement component 5 [K03994]
* 130411835: C3a anaphylatoxin chemotactic receptor [K04010]
* c5ar1 (130435764): C5a anaphylatoxin chemotactic receptor 1 [K04010]
* chrm1b (130418750): muscarinic acetylcholine receptor M1 [K04129]
* chrm1a (130437621): muscarinic acetylcholine receptor M1 [K04129]
* chrm2b (130414670): muscarinic acetylcholine receptor M2 [K04130]
* chrm2a (130420592): muscarinic acetylcholine receptor M2a [K04130]
* chrm3a (130437395): muscarinic acetylcholine receptor M3 [K04131]
* chrm3b (130438888): muscarinic acetylcholine receptor M3 [K04131]
* chrm4b (130414267): muscarinic acetylcholine receptor M4 [K04132]
* chrm4a (130424197): muscarinic acetylcholine receptor M4 [K04132]
* chrm5b (130434369): muscarinic acetylcholine receptor M5b [K04133]
* chrm5a (130436989): muscarinic acetylcholine receptor M5a [K04133]
* adra1aa (130406972): adrenoceptor alpha 1Aa [K04135]
* adra1ab (130411597): alpha-1A adrenergic receptor [K04135]
* adra1ba (130408089): alpha-1A adrenergic receptor [K04136]
* adra1bb (130438086): adrenoceptor alpha 1Bb [K04136]
* adra1d (130413820): alpha-1A adrenergic receptor [K04137]
* adra2a (130430765): alpha-2A adrenergic receptor [K04138]
* 130411724: alpha-2B adrenergic receptor-like [K04139]
* 130411893: alpha-2B adrenergic receptor-like [K04139]
* adra2b (130439895): alpha-2B adrenergic receptor [K04139]
* adra2db (130408115): alpha-2Db adrenergic receptor [K04140]
* adra2c (130408917): alpha-2C adrenergic receptor [K04140]
* adra2da (130438048): alpha-2Da adrenergic receptor [K04140]
* adrb1 (130439025): beta-1 adrenergic receptor [K04141]
* adrb2b (130408528): adrenoceptor beta 2, surface b [K04142]
* adrb2a (130437750): LOW QUALITY PROTEIN: adrenoceptor beta 2, surface a [K04142]
* adrb3b (130411791): adrenoceptor beta 3b [K04143]
* adrb3a (130439832): adrenoceptor beta 3a isoform X1 [K04143]
* drd1b (130408515): dopamine receptor D1b [K04144]
* drd1a (130438133): D(1) dopamine receptor [K04144]
* drd2b (130419471): dopamine receptor D2b [K04145]
* drd2a (130428652): dopamine receptor D2a [K04145]
* drd2l (130432981): dopamine receptor D2 like [K04145]
* drd3 (130413329): D(3) dopamine receptor [K04146]
* drd4a (130413977): dopamine receptor D4a [K04147]
* drd4-rs (130420892): dopamine receptor D4 related sequence [K04147]
* drd4b (130428588): dopamine receptor D4b [K04147]
* hrh1 (130410465): histamine H1 receptor [K04149]
* hrh2b (130411426): histamine receptor H2b [K04150]
* hrh2a (130438114): histamine receptor H2a [K04150]
* hrh3 (130425565): histamine H3 receptor [K04151]
* 130429967: histamine H3 receptor [K04151]
* htr1aa (130406957): 5-hydroxytryptamine (serotonin) receptor 1A a [K04153]
* htr1ab (130407854): 5-hydroxytryptamine (serotonin) receptor 1A b [K04153]
* htr1fb (130408415): 5-hydroxytryptamine receptor 1F [K04153]
* htr1fa (130427579): 5-hydroxytryptamine receptor 1F [K04153]
* 130434641: 5-hydroxytryptamine receptor 1E [K04153]
* htr1b (130436607): 5-hydroxytryptamine receptor 1B [K04153]
* htr1d (130436838): 5-hydroxytryptamine receptor 1D [K04153]
* htr2ab (130424424): 5-hydroxytryptamine receptor 2A [K04157]
* htr2aa (130427697): 5-hydroxytryptamine receptor 2A [K04157]
* htr2cl1 (130428728): 5-hydroxytryptamine (serotonin) receptor 2C, G protein-coupled-like 1 [K04157]
* htr2b (130429579): 5-hydroxytryptamine receptor 2B isoform X1 [K04157]
* si:dkey-247m21.3 (130407849): 5-hydroxytryptamine receptor 4 [K04160]
* 130436716: 5-hydroxytryptamine receptor 4 [K04160]
* htr4 (130438373): 5-hydroxytryptamine receptor 4 isoform X1 [K04160]
* htr5aa (130418211): 5-hydroxytryptamine (serotonin) receptor 5A, genome duplicate a [K04161]
* htr5ab (130424237): 5-hydroxytryptamine (serotonin) receptor 5A, genome duplicate b [K04161]
* htr6 (130409360): 5-hydroxytryptamine receptor 6 [K04162]
* 130412146: 5-hydroxytryptamine receptor 7 [K04163]
* htr7c (130419682): LOW QUALITY PROTEIN: 5-hydroxytryptamine receptor 7 [K04163]
* htr7a (130437031): 5-hydroxytryptamine receptor 7 [K04163]
* 130439248: 5-hydroxytryptamine receptor 7 [K04163]
* agtr1b (130413288): type-1 angiotensin II receptor A [K04166]
* agtr1a (130417923): type-1 angiotensin II receptor [K04166]
* agtr2 (130420128): type-2 angiotensin II receptor [K04167]
* nmbr (130433965): neuromedin-B receptor [K04168]
* grpr (130410354): gastrin-releasing peptide receptor [K04169]
* aplnrb (130411783): apelin receptor B [K04174]
* aplnr2 (130420982): apelin receptor 2 [K04174]
* aplnra (130440255): apelin receptor A [K04174]
* cckar (130425688): cholecystokinin receptor type A [K04194]
* cckbrb (130427718): cholecystokinin receptor [K04194]
* ednraa (130407736): endothelin receptor type Aa [K04197]
* ednrab (130408904): endothelin receptor type Ab isoform X1 [K04197]
* ednrbb (130427116): endothelin receptor type B [K04198]
* ednrba (130434239): endothelin receptor Ba [K04198]
* mc1r (130435540): melanocyte-stimulating hormone receptor [K04199]
* mc2r (130432675): adrenocorticotropic hormone receptor [K04200]
* mc3r (130440232): melanocortin receptor 3 [K04201]
* mc4r (130418397): melanocortin receptor 4 [K04202]
* mc5ra (130415504): melanocortin 5a receptor [K04203]
* mc5rb (130433206): melanocortin 5b receptor [K04203]
* npy1r (130408034): neuropeptide Y receptor type 1 isoform X1 [K04204]
* npy8ar (130411927): neuropeptide Y receptor Y8a [K04204]
* npy8br (130440364): neuropeptide Y receptor Y8b [K04204]
* npy2r (130407159): neuropeptide Y receptor type 2 [K04205]
* npy2rl (130433876): neuropeptide Y receptor Y2, like [K04205]
* npy7r (130438176): neuropeptide Y receptor Y7 [K04205]
* npy4r (130436507): neuropeptide Y receptor type 4 [K04206]
* gpr83 (130419296): G-protein coupled receptor 83 [K04210]
* 130428910: G-protein coupled receptor 83-like [K04210]
* ntsr1 (130409682): neurotensin receptor type 1 [K04211]
* oprd1b (130433584): opioid receptor, delta 1b [K04213]
* oprk1 (130417770): kappa-type opioid receptor [K04214]
* 130422897: delta-type opioid receptor-like [K04214]
* oprm1 (130431758): mu-type opioid receptor [K04215]
* oprl1 (130409259): nociceptin receptor [K04216]
* sstr1a (130436956): somatostatin receptor type 1 [K04217]
* sstr2a (130438870): somatostatin receptor type 2 [K04218]
* 130439095: somatostatin receptor type 2 [K04218]
* sst3b (130424420): somatostatin receptor type 5 [K04219]
* sstr3a (130426295): somatostatin receptor type 5 [K04219]
* sstr5 (130407574): somatostatin receptor type 5 [K04221]
* 130425505: somatostatin receptor type 5-like [K04221]
* 130426899: somatostatin receptor type 5-like [K04221]
* tacr1b (130411500): tachykinin receptor 1b [K04222]
* tacr1a (130420039): tachykinin receptor 1a [K04222]
* tacr2 (130431792): substance-K receptor [K04223]
* tacr3l (130409028): LOW QUALITY PROTEIN: tachykinin receptor 3-like [K04224]
* 130409249: neuromedin-K receptor [K04224]
* tacr3a (130436728): tachykinin receptor 3a [K04224]
* avpr1aa (130414508): LOW QUALITY PROTEIN: arginine vasopressin receptor 1Aa [K04226]
* avpr1ab (130420880): arginine vasopressin receptor 1Ab [K04226]
* avpr2aa (130409695): vasopressin V2 receptor [K04228]
* avpr2ab (130409707): vasopressin V2 receptor [K04228]
* avpr2l (130420607): arginine vasopressin receptor 2, like isoform X1 [K04228]
* avpr2b.1 (130424613): vasopressin V2 receptor [K04228]
* oxtrb (130424634): oxytocin receptor b [K04229]
* oxtra (130424703): oxytocin receptor [K04229]
* galr1a (130415807): galanin receptor type 1 [K04230]
* galr1b (130427405): galanin receptor type 1b [K04230]
* galr2b (130426998): galanin receptor 2b isoform X1 [K04231]
* 130439387: galanin receptor 2a [K04231]
* 130407788: proteinase-activated receptor 2-like [K04234]
* 130407790: proteinase-activated receptor 2-like [K04234]
* f2rl1.1 (130407892): coagulation factor II (thrombin) receptor-like 1, tandem duplicate 1 [K04234]
* 130407977: proteinase-activated receptor 3 [K04235]
* f2rl2 (130419071): proteinase-activated receptor 3 [K04235]
* si:ch211-132p1.2 (130438009): proteinase-activated receptor 4 isoform X1 [K04236]
* hcrtr2 (130432013): orexin receptor type 2 [K04239]
* npffr1l1 (130411542): neuropeptide FF receptor 1 like 1 [K04240]
* npffr1l2 (130419678): neuropeptide FF receptor 1 like 2 [K04240]
* 130439176: neuropeptide FF receptor 1-like [K04240]
* uts2r4 (130424421): urotensin-2 receptor [K04241]
* uts2r5 (130426647): urotensin-2 receptor [K04241]
* uts2r3 (130433273): urotensin-2 receptor [K04241]
* uts2r1 (130438570): urotensin-2 receptor [K04241]
* 130439159: urotensin-2 receptor [K04241]
* fshr (130438656): follicle-stimulating hormone receptor isoform X1 [K04247]
* lhcgr (130431299): lutropin-choriogonadotropic hormone receptor isoform X1 [K04248]
* tshr (130434684): thyrotropin receptor [K04249]
* ptger1a (130424714): prostaglandin E receptor 1a (subtype EP1) isoform X1 [K04258]
* ptger1b (130426494): prostaglandin E receptor 1b (subtype EP1) [K04258]
* ptger1c (130426608): prostaglandin E receptor 1c (subtype EP1) isoform X1 [K04258]
* ptger2a (130437284): LOW QUALITY PROTEIN: prostaglandin E receptor 2a (subtype EP2) [K04259]
* ptger3 (130424198): prostaglandin E2 receptor EP3 subtype isoform X1 [K04260]
* ptger4c (130417823): prostaglandin E receptor 4 (subtype EP4) c [K04261]
* ptger4b (130419967): prostaglandin E receptor 4 (subtype EP4) b [K04261]
* ptger4a (130440106): prostaglandin E receptor 4 (subtype EP4) a [K04261]
* ptgfr (130410692): prostaglandin F2-alpha receptor [K04262]
* ptgir (130428320): prostacyclin receptor [K04263]
* tbxa2r (130430223): thromboxane A2 receptor isoform X1 [K04264]
* 130409545: adenosine receptor A3-like [K04265]
* 130410390: adenosine receptor A1 [K04265]
* 130424533: adenosine receptor A1 [K04265]
* adora3a.1 (130424534): adenosine receptor A3 [K04265]
* 130425025: adenosine receptor A1 [K04265]
* adora1b (130440307): adenosine receptor A1b [K04265]
* adora2aa (130407252): adenosine A2a receptor a [K04266]
* adora2ab (130407405): adenosine A2a receptor b [K04266]
* adora2b (130419406): adenosine receptor A2b [K04267]
* 130436749: adenosine receptor A3 [K04268]
* 130435588: P2Y purinoceptor 2-like isoform X1 [K04269]
* 130435628: P2Y purinoceptor 2-like [K04269]
* si:dkey-78k11.9 (130409143): P2Y purinoceptor 1 [K04270]
* 130410467: P2Y purinoceptor 1-like [K04270]
* 130414702: succinate receptor 1-like [K04270]
* p2ry1 (130435131): P2Y purinoceptor 1 [K04270]
* p2ry4 (130437844): P2Y purinoceptor 4 [K04271]
* 130435142: P2Y purinoceptor 3 [K04272]
* lpar6b (130407657): lysophosphatidic acid receptor 6 [K04273]
* si:dkey-3k24.8 (130421785): lysophosphatidic acid receptor 6 [K04273]
* lpar6a (130429235): lysophosphatidic acid receptor 6a [K04273]
* p2ry10 (130437574): putative P2Y purinoceptor 10 [K04274]
* cnr1 (130433897): cannabinoid receptor 1 [K04277]
* cnr2 (130433102): cannabinoid receptor 2 [K04278]
* ptafr (130436406): platelet-activating factor receptor [K04279]
* gnrhr1 (130415491): gonadotropin releasing hormone receptor 1 [K04280]
* gnrhr2 (130429114): gonadotropin releasing hormone receptor 2 isoform X1 [K04280]
* gnrhr3 (130433435): gonadotropin releasing hormone receptor 3 [K04280]
* gnrhr4 (130435474): gonadotropin releasing hormone receptor 4 [K04280]
* trhrb (130416087): thyrotropin-releasing hormone receptor b [K04282]
* trhra (130433110): thyrotropin-releasing hormone receptor [K04282]
* trhr2 (130436042): thyrotropin releasing hormone receptor 2 [K04282]
